L-methionine biosynthesis via salvage pathway in Lysobacter antibioticus

Class: Amino-acid biosynthesis. Proteins placed by automatic annotation (unreviewed entries).

Sub-pathway: L-methionine from S-methyl-5-thio-alpha-D-ribose 1-phosphate
Step 1 of 6: S-methyl-5-thioribose-1-phosphate isomerase (EC 5.3.1.23). Genes: mtnA (LA76x_2469, A0A0S2FAM9)
  5-(methylsulfanyl)-alpha-D-ribose 1-phosphate = 5-(methylsulfanyl)-D-ribulose 1-phosphate [RHEA:19989]
  5-deoxy-alpha-D-ribose 1-phosphate = 5-deoxy-D-ribulose 1-phosphate [RHEA:61296]
Step 2 of 6: methylthioribulose 1-phosphate dehydratase (EC 4.2.1.109). Genes: mtnB (LA76x_3212, A0A0S2FCT2)
  5-(methylsulfanyl)-D-ribulose 1-phosphate = 5-methylsulfanyl-2,3-dioxopentyl phosphate + H2O [RHEA:15549]
Step 3 of 6: acireductone synthase (EC 3.1.3.77). Genes: mtnC (LA76x_3214, A0A0S2FCS2)
  5-methylsulfanyl-2,3-dioxopentyl phosphate + H2O = 1,2-dihydroxy-5-(methylsulfanyl)pent-1-en-3-one + phosphate [RHEA:21700]
Step 5 of 6: acireductone dioxygenase (Fe(2+)-requiring) (EC 1.13.11.54); acireductone dioxygenase (Ni(2+)-requiring) (EC 1.13.11.53). Genes: mtnD (LA76x_3213, A0A0S2FD25)
  1,2-dihydroxy-5-(methylsulfanyl)pent-1-en-3-one + O2 = 4-methylsulfanyl-2-oxobutanoate + formate + 2 H(+) [RHEA:24504]
  1,2-dihydroxy-5-(methylsulfanyl)pent-1-en-3-one + O2 = 3-(methylsulfanyl)propanoate + CO + formate + 2 H(+) [RHEA:14161]
